Organism: Balaenoptera musculus. Proteins placed by automatic annotation (unreviewed entries).

Sub-pathway: D-glyceraldehyde 3-phosphate and acetaldehyde from 2-deoxy-alpha-D-ribose 1-phosphate
Step 2 of 2: deoxyribose-phosphate aldolase (EC 4.1.2.4). Genes: DERA (A0A8B8YMK8)
  2-deoxy-D-ribose 5-phosphate = D-glyceraldehyde 3-phosphate + acetaldehyde [RHEA:12821]

Pathway: 2-deoxy-D-ribose 1-phosphate degradation (carbohydrate degradation) in Balaenoptera musculus.
